L-lysine degradation via saccharopine pathway in Leptospira perdikensis

Class: Amino-acid degradation. Proteins placed by automatic annotation (unreviewed entries).

Sub-pathway: glutaryl-CoA from L-lysine
Step 6 of 6: dihydrolipoyllysine-residue succinyltransferase (EC 2.3.1.61). Genes: odhB (EHQ49_06925, A0A4R9JMQ6)
  N(6)-[(R)-dihydrolipoyl]-L-lysyl-[protein] + succinyl-CoA = N(6)-[(R)-S(8)-succinyldihydrolipoyl]-L-lysyl-[protein] + CoA [RHEA:15213]
